A KEGG organism pathway
Organism: Nostoc carneum (Prokaryotes > Bacteria > Cyanobacteriota > Nostoc)
Genes are placed on KEGG's reference pathway by orthology. The organism may not use every step.
Only part of this genome's gene assignments is listed here.

Reactions:
- D-Glyceraldehyde 3-phosphate + Pyruvate <=> 1-Deoxy-D-xylulose 5-phosphate. Pyruvate + D-Glyceraldehyde 3-phosphate <=> 1-Deoxy-D-xylulose 5-phosphate + CO2 (R05636, EC 2.2.1.7). Catalysed by 1-deoxy-D-xylulose-5-phosphate synthase: NIES2107_54230.
- 4-(Cytidine 5'-diphospho)-2-C-methyl-D-erythritol => 2-Phospho-4-(cytidine 5'-diphospho)-2-C-methyl-D-erythritol. 4-(Cytidine 5'-diphospho)-2-C-methyl-D-erythritol + ATP <=> 2-Phospho-4-(cytidine 5'-diphospho)-2-C-methyl-D-erythritol + ADP (R05634, EC 2.7.1.148). Catalysed by 4-diphosphocytidyl-2-C-methyl-D-erythritol kinase: NIES2107_21100.
- Geranyl diphosphate => all-trans-Nonaprenyl diphosphate. Geranyl diphosphate + 7 Isopentenyl diphosphate <=> all-trans-Nonaprenyl diphosphate + 7 Diphosphate (R09250, EC 2.5.1.84). Catalysed by all-trans-nonaprenyl-diphosphate synthase: sds (NIES2107_01360).
- trans,trans-Farnesyl diphosphate => di-trans,poly-cis-Undecaprenyl diphosphate. trans,trans-Farnesyl diphosphate + 8 Isopentenyl diphosphate <=> di-trans,poly-cis-Undecaprenyl diphosphate + 8 Diphosphate (R06447, EC 2.5.1.31). Catalysed by undecaprenyl diphosphate synthase: NIES2107_45070.
- Geranylgeranyl diphosphate => all-trans-Nonaprenyl diphosphate. Geranylgeranyl diphosphate + 5 Isopentenyl diphosphate <=> all-trans-Nonaprenyl diphosphate + 5 Diphosphate (R09251, EC 2.5.1.85). Catalysed by all-trans-nonaprenyl-diphosphate synthase: sds.

Name of this pathway: Terpenoid backbone biosynthesis - Nostoc carneum
KEGG pathway ncw00900
Class: Metabolism > Metabolism of terpenoids and polyketides

Modules complete in this genome:
- C5 isoprenoid biosynthesis, non-mevalonate pathway (M00096)
